Organism: Lentzea flaviverrucosa. Proteins placed by automatic annotation (unreviewed entries).

Sub-pathway: CO(2) and NH(3) from urea (urease route)
Step 1 of 1: urease (EC 3.5.1.5). Genes: ureC (SAMN05216195_104143, A0A1H9LY10), SAMN05216195_104142 (A0A1H9LYI6)
  urea + 2 H2O + H(+) = hydrogencarbonate + 2 NH4(+) [RHEA:20557]

Pathway: urea degradation (nitrogen metabolism) in Lentzea flaviverrucosa.
